Organism: Kribbella italica. Proteins placed by automatic annotation (unreviewed entries).

Sub-pathway: UDP-alpha-D-glucuronate from UDP-alpha-D-glucose
Step 1 of 1: UDP-glucose 6-dehydrogenase (EC 1.1.1.22). Genes: HDA39_003518 (A0A7W9J7J3), HDA39_007737 (A0A7W9JGE1), HDA39_000838 (A0A7W9MS10)
  UDP-alpha-D-glucose + 2 NAD(+) + H2O = UDP-alpha-D-glucuronate + 2 NADH + 3 H(+) [RHEA:23596]

Pathway: UDP-alpha-D-glucuronate biosynthesis (nucleotide-sugar biosynthesis) in Kribbella italica.
